Folate biosynthesis in Acetilactobacillus jinshanensis HSLZ-75

Genome GCF_004359375.1 (Bacilli); 3 of 9 orthologous groups present.

- NIF3, GTP cyclohydrolase II (COG0327; EC 3.5.4.16): ELX58_RS02245 (WP_133441548.1, 267 aa)
- FolC, Folylpolyglutamate synthase/Dihydrofolate synthase (COG0285; EC 6.3.2.12;EC 6.3.2.17): ELX58_RS06490 (WP_133442309.1, 440 aa)
- FolA, Dihydrofolate reductase (COG0262; EC 1.5.1.3): ELX58_RS02375 (WP_133441572.1, 163 aa)
Not found in this genome: FolE (COG0302), FolE2 (COG1469), PhoA (COG1785), FolB (COG1539), FolK (COG0801), FolP (COG0294)
